(R,R)-butane-2,3-diol biosynthesis in Dothistroma septosporum NZE10

Class: Polyol metabolism. Proteins placed by automatic annotation (unreviewed entries).

Sub-pathway: (R,R)-butane-2,3-diol from pyruvate
Step 2 of 3: acetolactate decarboxylase (EC 4.1.1.5). Genes: DOTSEDRAFT_70317 (N1PV98), DOTSEDRAFT_118585 (N1PZB9)
  (2S)-2-acetolactate + H(+) = (R)-acetoin + CO2 [RHEA:21580]
